Organism: Lysobacter concretionis Ko07 = DSM 16239. Proteins placed by automatic annotation (unreviewed entries).

Sub-pathway: CDP-diacylglycerol from sn-glycerol 3-phosphate
Step 1 of 3: glycerol-3-phosphate 1-O-acyltransferase (EC 2.3.1.15). Genes: plsB (N792_00400, A0A0A0EUC0)
  sn-glycerol 3-phosphate + an acyl-CoA = a 1-acyl-sn-glycero-3-phosphate + CoA [RHEA:15325]
Step 3 of 3: phosphatidate cytidylyltransferase (EC 2.7.7.41). Genes: N792_04525 (A0A0A0EQ96)
  a 1,2-diacyl-sn-glycero-3-phosphate + CTP + H(+) = a CDP-1,2-diacyl-sn-glycerol + diphosphate [RHEA:16229]

Pathway: CDP-diacylglycerol biosynthesis (phospholipid metabolism) in Lysobacter concretionis Ko07 = DSM 16239.
